Phosphatidylethanolamine biosynthesis in Pseudorhodoplanes sinuspersici

Class: Phospholipid metabolism. Proteins placed by automatic annotation (unreviewed entries).

Sub-pathway: phosphatidylethanolamine from CDP-diacylglycerol
Step 2 of 2: phosphatidylserine decarboxylase (EC 4.1.1.65). Genes: psd (CAK95_20050, A0A1W6ZUY4)
  a 1,2-diacyl-sn-glycero-3-phospho-L-serine + H(+) = a 1,2-diacyl-sn-glycero-3-phosphoethanolamine + CO2 [RHEA:20828]

Not placed at a step:
Other members. Genes: CAK95_00715 (A0A1W6ZK21)
